# Phytohormone action > auxin > conjugation and degradation > indole-3-acetic acid carboxyl methyltransferase (MES17)

Organism: Secale cereale
Source: MapMan bin assignment (PLAZA 5.0)

Genes assigned to this bin (2):
- GWHGASIY019351
- GWHGASIY019350

Identifier: 11.2.3.2
Parent bin: Phytohormone action > auxin > conjugation and degradation
